Valine, leucine, and isoleucine metabolism in Streptomyces albidoflavus NRRL B 1271
Subsystem of EMBL GEMs Streptomyces albidoflavus NRRL B 1271, a genome-scale metabolic model of Streptomyces albidoflavus NRRL B 1271. It holds 21 reactions and 21 genes.
The model file names no subsystems; reactions are grouped by the subsystem or pathway that their identifiers have in BiGG, VMH, KEGG or MetaCyc, so a group may be only a fragment of its pathway.

1. 3-hydroxyisobutyryl-CoA hydrolase, EC 3.1.2.4
   H2O + (S)-3-Hydroxyisobutyryl-CoA → CoA + H+ + 3-Hydroxy-2-methylpropanoate  (cytosol)
   Genes: WP_030307660.1

2. 3-hydroxyisobutyrate dehydrogenase, EC 1.1.1.35
   NAD+ + 3-Hydroxy-2-methylpropanoate → H+ + NADH + (S)-Methylmalonate semialdehyde  (cytosol)
   Genes: mmsB

3. Acetolactate synthase, EC 2.2.1.6
   H+ + 2 Pyruvate → (S)-2-Acetolactate + CO2  (cytosol)
   Genes: ilvN and OG330_RS07560

4. Ketol-acid reductoisomerase (2,3-dihydroxy-3-methylbutanoate), EC 1.1.1.86
   (R)-2,3-Dihydroxy-3-methylbutanoate + NADP+ ⇌ (S)-2-Acetolactate + H+ + NADPH  (cytosol)
   Genes: ilvC

5. Acyl CoA dehydrogenase  isobutyryl CoA, EC 1.3.99.2
   O2 + 2 Isobutyryl-CoA → 2 H2O + 2 2-Methylprop-2-enoyl-CoA  (cytosol)
   Genes: WP_037638301.1

6. Dihydroxy-acid dehydratase (2,3-dihydroxy-3-methylbutanoate), EC 4.2.1.9
   (R)-2,3-Dihydroxy-3-methylbutanoate → 3-Methyl-2-oxobutanoate + H2O  (cytosol)
   Genes: ilvD

7. 2-isopropylmalate synthase, EC 2.3.3.13
   3-Methyl-2-oxobutanoate + Acetyl-CoA + H2O → 3-Carboxy-3-hydroxy-4-methylpentanoate + CoA + H+  (cytosol)
   Genes: leuA or WP_030308314.1

8. 2-isopropylmalate hydratase, EC 4.2.1.33
   2-Isopropylmaleate + H2O ⇌ 3-Carboxy-3-hydroxy-4-methylpentanoate  (cytosol)
   Genes: leuD and leuC

9. Valine dehydrogenase, EC 1.4.1.23, 1.4.1.9
   H2O + NAD+ + L-Valine ⇌ 3-Methyl-2-oxobutanoate + H+ + NADH + Ammonium  (cytosol)
   Genes: WP_008409755.1

10. Valine transaminase, EC 2.6.1.6
   2-Oxoglutarate + L-Valine ⇌ 3-Methyl-2-oxobutanoate + L-Glutamate  (cytosol)
   Genes: OG330_RS30575 or OG330_RS07475 or WP_030306491.1 or WP_030308083.1

11. Isoleucine transaminase, EC 2.6.1.42
   2-Oxoglutarate + L-Isoleucine ⇌ (S)-3-Methyl-2-oxopentanoate + L-Glutamate  (cytosol)
   Genes: OG330_RS30575 or OG330_RS07475 or WP_030306491.1 or WP_030308083.1

12. Leucine transaminase, EC 2.6.1.67
   2-Oxoglutarate + L-Leucine ⇌ 4-Methyl-2-oxopentanoate + L-Glutamate  (cytosol)
   Genes: OG330_RS30575 or OG330_RS07475 or WP_030308083.1

13. Leucine transaminase (irreversible), EC 2.6.1.67
   4-Methyl-2-oxopentanoate + L-Glutamate → 2-Oxoglutarate + L-Leucine  (cytosol)
   Genes: WP_030306491.1

14. L leucine dehydrogenase, EC 1.4.1.9
   H2O + L-Leucine + NAD+ ⇌ 4-Methyl-2-oxopentanoate + H+ + NADH + Ammonium  (cytosol)
   Genes: WP_008409755.1

15. 3-isopropylmalate dehydrogenase, EC 1.1.1.85
   3-Carboxy-2-hydroxy-4-methylpentanoate + NAD+ → 3-Carboxy-4-methyl-2-oxopentanoate + H+ + NADH  (cytosol)
   Genes: WP_030307220.1 or OG330_RS07480

16. 2-Oxo-4-methyl-3-carboxypentanoate decarboxylation, EC 1.1.1.85
   3-Carboxy-4-methyl-2-oxopentanoate + H+ → 4-Methyl-2-oxopentanoate + CO2  (cytosol)
   Genes: none (spontaneous)

17. 3-isopropylmalate dehydratase, EC 4.2.1.33
   3-Carboxy-2-hydroxy-4-methylpentanoate ⇌ 2-Isopropylmaleate + H2O  (cytosol)
   Genes: leuD and leuC

18. L-threonine deaminase, EC 4.3.1.19
   L-Threonine → 2-Oxobutanoate + Ammonium  (cytosol)
   Genes: ilvA or OG330_RS12355 or WP_051720673.1

19. 2-aceto-2-hydroxybutanoate synthase, EC 2.2.1.6
   2-Oxobutanoate + H+ + Pyruvate → (S)-2-Aceto-2-hydroxybutanoate + CO2  (cytosol)

20. Ketol-acid reductoisomerase (2-Acetolactate), EC 1.1.1.86
   (S)-2-Aceto-2-hydroxybutanoate + H+ + NADPH ⇌ (R)-2,3-Dihydroxy-3-methylpentanoate + NADP+  (cytosol)
   Genes: ilvC

21. Dihydroxy-acid dehydratase (2,3-dihydroxy-3-methylpentanoate), EC 4.2.1.9
   (R)-2,3-Dihydroxy-3-methylpentanoate → (S)-3-Methyl-2-oxopentanoate + H2O  (cytosol)
   Genes: ilvD